Viral life cycle - HIV-1 - Olleya sp. Bg11-27
KEGG pathway oll03250
Organism: Olleya sp. Bg11-27 (Prokaryotes > Bacteria > Bacteroidota > Olleya)
Projected from a reference pathway through KEGG orthologs, so not all of it need apply to this organism.
Class: Genetic Information Processing > Information processing in viruses

Genes
* CW732_09200: peptidylprolyl isomerase [K03767; EC 5.2.1.8]
